C5-Branched dibasic acid metabolism - Halorussus vallis
KEGG pathway haxy00660
Organism: Halorussus vallis (Prokaryotes > Archaea > Methanobacteriota > Halorussus)
Derived from the reference map by orthology, which does not show that the pathway is active here.
Class: Metabolism > Carbohydrate metabolism

Isoleucine biosynthesis, pyruvate => 2-oxobutanoate (module M00535, complete in this genome)
Step 1: Pyruvate => (R)-2-Methylmalate. Acetyl-CoA + Pyruvate + H2O <=> (R)-2-Methylmalate + CoA (R07399, EC 2.3.3.21). Catalysed by (R)-citramalate synthase: NGM07_15925.
Step 2: (R)-2-Methylmalate <=> 2-Methylmaleate. (R)-2-Methylmalate <=> 2-Methylmaleate + H2O (R03896, EC 4.2.1.35). Catalysed by 3-isopropylmalate/(R)-2-methylmalate dehydratase large subunit: leuC (NGM07_02635); 3-isopropylmalate/(R)-2-methylmalate dehydratase small subunit: leuD (NGM07_02630).
Step 3: 2-Methylmaleate <=> D-erythro-3-Methylmalate. 2-Methylmaleate + H2O <=> D-erythro-3-Methylmalate (R03898, EC 4.2.1.35). Catalysed by 3-isopropylmalate/(R)-2-methylmalate dehydratase large subunit: leuC; 3-isopropylmalate/(R)-2-methylmalate dehydratase small subunit: leuD.
Step 4: D-erythro-3-Methylmalate <=> 2-Oxobutanoate. 2-Oxobutanoate + CO2 + NADH + H+ <=> D-erythro-3-Methylmalate + NAD+ (R00994, EC 1.1.1.85). Catalysed by 3-isopropylmalate dehydrogenase: NGM07_02625.

Further reactions
* Pyruvate => Parapyruvate. Parapyruvate <=> 2 Pyruvate (R00008, EC 4.1.3.17). Catalysed by 4-hydroxy-4-methyl-2-oxoglutarate aldolase: NGM07_16310, NGM07_22985.
* Pyruvate => (S)-2-Acetolactate. (S)-2-Acetolactate + CO2 <=> 2 Pyruvate (R00226, EC 2.2.1.6). Catalysed by acetolactate synthase I/II/III large subunit: ilvB (NGM07_02655), NGM07_20545, NGM07_21660; acetolactate synthase I/III small subunit: ilvN (NGM07_02650).
* L-threo-3-Methylaspartate <=> L-Glutamate (R00262, EC 5.4.99.1). Catalysed by methylaspartate mutase sigma subunit: glmS (NGM07_04600); methylaspartate mutase epsilon subunit: NGM07_04605.
* Propanoyl-CoA + Glyoxylate <=> L-erythro-3-Methylmalyl-CoA (R00934, EC 4.1.3.24). Catalysed by beta-methylmalyl-CoA/(S)-malyl-CoA lyase: NGM07_04620.
* L-erythro-3-Methylmalyl-CoA <=> 2-Methylfumaryl-CoA. L-erythro-3-Methylmalyl-CoA <=> 2-Methylfumaryl-CoA + H2O (R05076, EC 4.2.1.148). Catalysed by 2-methylfumaryl-CoA hydratase: NGM07_04615.
* Itaconate <=> Itaconyl-CoA. ATP + Itaconate + CoA <=> ADP + Orthophosphate + Itaconyl-CoA (R02404, EC 6.2.1.5). Catalysed by succinyl-CoA synthetase alpha subunit: sucD (NGM07_05460); succinyl-CoA synthetase beta subunit: sucC (NGM07_05455).
* L-threo-3-Methylaspartate => Mesaconate. L-threo-3-Methylaspartate <=> Mesaconate + Ammonia (R03696, EC 4.3.1.2). Catalysed by methylaspartate ammonia-lyase: NGM07_04610.

Modules complete in this genome
* Isoleucine biosynthesis, pyruvate => 2-oxobutanoate (M00535)
